IMP biosynthesis via salvage pathway in Schizosaccharomyces japonicus yFS275

Class: Purine metabolism. Proteins placed by automatic annotation (unreviewed entries).

Other members. Genes: ada1 (SJAG_04123, B6K5Z8)
